Target: DCTN5
Organism: Homo sapiens
Evidence: text mining, prediction, high-throughput screens or automatic expansion of pathway diagrams; not curated as such by hand
Identifier: Q9BTE1
Protein name: Dynactin subunit 5

Text-mined or predicted regulation:
1. E2F4 (Transcription factor E2F4) regulates transcription of DCTN5 [HTRIdb, PAZAR, DoRothEA confidence D; PMID 17531812]
2. Transcription factors without a cited paper, each regulates transcription of DCTN5: CEBPA, MITF, PRDM14 [PAZAR, DoRothEA confidence D]; ETS1 [HOCOMOCO, PAZAR, DoRothEA confidence C]; HNF4A [JASPAR, PAZAR, DoRothEA confidence C]; SMARCA4, SMARCB1, SRF, STAT1 [ENCODE-proximal]; ZBTB11 [ReMap, DoRothEA confidence D]